Organism: Mus musculus (translated from human by orthology)

Regulation collected from pathway and interaction resources:
- Siah1a (E3 ubiquitin-protein ligase SIAH1A) inhibits [this gene product] [HINT, HPRD, LMPID, Lit-BM-17, SIGNOR, SPIKE; PMID 15163637, 23208506, 16189514, 16713569]
- E2f4 (Transcription factor E2F4) regulates transcription of [this gene product] [HTRIdb; PMID 17531812]
- Phosphorylation at Ser15 by Src [PhosphoSite]
- Binding partners, no direction known: Bahd1 [HPRD, IntAct, SPIKE; PMID 16189514, 25416956]; Ccdc33 [HPRD, SPIKE; PMID 16189514, 17145710]; Hnrnpk [HPRD, HuRI, SPIKE; PMID 16189514, 16713569]; Khdrbs1 [HINT, HPRD, IntAct; PMID 10749975, 16474851, 33961781, 22365833, 31413325]; Khdrbs2 [HINT, HPRD, HuRI, IntAct, SPIKE; PMID 33961781, 34133714, 16189514, 32296183]; [this gene product] [HINT, HPRD; PMID 10749975, 11118435, 26758068]; Lnx1 [HPRD, SPIKE; PMID 16189514, 16713569]; Nudt18 [HPRD, SPIKE; PMID 16189514, 17145710]; Prmt1 [HPRD, SPIKE; PMID 12529443, 16713569]; Prpf31 [HINT, IntAct; PMID 25910212, 25416956]; Prr3 [HuRI, IntAct; PMID 32296183]; Psmf1 [HPRD, SPIKE; PMID 16189514, 16713569]; Rbmx [HINT, HPRD, HuRI, IntAct, SPIKE; PMID 34133714, 16189514, 32296183]; Sgsm2 [HPRD, SPIKE; PMID 16169070]; Ythdc1 [HPRD, HuRI, IntAct; PMID 11118435, 25416956, 32296183]; Zfp408 [HPRD, HuRI, IntAct, SPIKE; PMID 16189514, 32296183]

Target: Khdrbs3
Identifier: Q9R226
Protein name: KH domain-containing, RNA-binding, signal transduction-associated protein 3